Cell wall biosynthesis in Streptococcus sp I P16
Subsystem of AGORA2 Streptococcus sp I P16, a genome-scale metabolic model of Streptococcus sp I P16, version 2.01. It holds 59 reactions and 25 genes.

1. N-acetylmuramoyl-L-alanine amidase (AMAA), EC 3.5.1.28
   N-Acetyl-D-muramoyl-L-alanine + H2O -> N-Acetyl-D-muramoate + L-alanine  (cytosol)
   Genes: 1156433.4.peg.1202

2. UDP-N-acetylmuramoyl-L-alanine synthetase (UAMAS), EC 6.3.2.8
   L-alanine + ATP + UDP-N-acetylmuramate -> ADP + H+ + phosphate + UDP-N-acetylmuramoyl-L-alanine  (cytosol)
   Genes: 1156433.4.peg.1364

3. UDP-N-acetylmuramoyl-L-alanyl-D-glutamate synthetase (UAMAGS), EC 6.3.2.9
   ATP + D-Glutamate + UDP-N-acetylmuramoyl-L-alanine -> ADP + H+ + phosphate + UDP-N-acetylmuramoyl-L-alanyl-D-glutamate  (cytosol)
   Genes: 1156433.4.peg.346

4. UDP-N-acetylmuramoyl-L-alanyl-D-glutamyl-meso-2,6-diaminopimelate synthetase (UAAGDS), EC 6.3.2.13
   meso-2,6-Diaminoheptanedioate + ATP + UDP-N-acetylmuramoyl-L-alanyl-D-glutamate -> ADP + H+ + phosphate + UDP-N-acetylmuramoyl-L-alanyl-D-gamma-glutamyl-meso-2,6-diaminopimelate  (cytosol)

5. UDP-N-acetylmuramoyl-L-alanyl-D-glutamyl-meso-2,6-diaminopimeloyl-D-alanyl-D-alanine synthetase (UGMDDS), EC 6.3.2.15
   D-Alanyl-D-alanine + ATP + UDP-N-acetylmuramoyl-L-alanyl-D-gamma-glutamyl-meso-2,6-diaminopimelate -> ADP + H+ + phosphate + UDP-N-acetylmuramoyl-L-alanyl-D-glutamyl-meso-2,6-diaminopimeloyl-D-alanyl-D-alanine  (cytosol)
   Genes: 1156433.4.peg.443

6. phospho-N-acetylmuramoyl-pentapeptide-transferase (meso-2,6-diaminopimelate) (PAPPT3), EC 2.7.8.13
   Undecaprenyl phosphate + UDP-N-acetylmuramoyl-L-alanyl-D-glutamyl-meso-2,6-diaminopimeloyl-D-alanyl-D-alanine -> Undecaprenyl-diphospho-N-acetylmuramoyl-L-alanyl-D-glutamyl-meso-2,6-diaminopimeloyl-D-alanyl-D-alanine + UMP  (cytosol)
   Genes: 1156433.4.peg.266

7. UDP-N-acetylglucosamine-N-acetylmuramyl-(pentapeptide)pyrophosphoryl-undecaprenol N-acetylglucosamine transferase (UAGPT3), EC 2.4.1.227
   UDP-N-acetyl-alpha-D-glucosamine(2-) + Undecaprenyl-diphospho-N-acetylmuramoyl-L-alanyl-D-glutamyl-meso-2,6-diaminopimeloyl-D-alanyl-D-alanine -> H+ + Undecaprenyl-diphospho-N-acetylmuramoyl-(N-acetylglucosamine)-L-ala-D-glu-meso-2,6-diaminopimeloyl-D-ala-D-ala + UDP  (cytosol)
   Genes: 1156433.4.peg.347

8. glutamine synthetase (uaagmda) (GLNSP3), EC 6.3.1.2
   ATP + Ammonium + Undecaprenyl-diphospho-N-acetylmuramoyl-(N-acetylglucosamine)-L-ala-D-glu-meso-2,6-diaminopimeloyl-D-ala-D-ala -> ADP + H+ + phosphate + Undecaprenyl-diphospho-N-acetylmuramoyl-(N-acetylglucosamine)-L-alanyl-D-glutaminyl-meso-2,6-diaminopimeloyl-D-alanyl-D-alanine  (cytosol)
   Genes: 1156433.4.peg.1601

9. Peptidoglycan subunit synthesis (PEPGLY)
   Peptidoglycan polymer (n-1 subunits) + H+ + Undecaprenyl-diphospho-N-acetylmuramoyl-(N-acetylglucosamine)-L-ala-D-glu-meso-2,6-diaminopimeloyl-D-ala-D-ala -> Peptidoglycan polymer (n subunits) + CO2 + Undecaprenyl diphosphate  (cytosol)
   Genes: 1156433.4.peg.27 or 1156433.4.peg.1714 or 1156433.4.peg.538 or 1156433.4.peg.276

10. undecaprenyl-diphosphatase (UDCPDP), EC 3.6.1.27
   H2O + Undecaprenyl diphosphate -> H+ + phosphate + Undecaprenyl phosphate  (cytosol)
   Genes: 1156433.4.peg.201

11. UDP-N-acetylglucosamine:undecaprenylphosphate N-acetylglucosamine -1-phosphate transferase (ACGAMT), EC 2.7.8.33
   UDP-N-acetyl-alpha-D-glucosamine(2-) + Undecaprenyl phosphate -> UMP + Undecaprenyl diphospho N-acetyl-glucosamine  (cytosol)
   Genes: 1156433.4.peg.203

12. Minor teichoic acid synthesis (n=30) (TECA4S)
   H2O + 30 UDP-N-acetyl-D-galactosamine(2-) + 30 UDPglucose <-> minor teichoic acid (acetylgalactosamine glucose phosphate, n=30) + 30 UDP + 30 UMP  (cytosol)

13. phospho-N-acetylmuramoyl-pentapeptide-transferase (gamma-glutamate) (PAPPT2), EC 2.7.8.13
   UDP-N-acetylmuramoyl-L-alanyl-gamma-D-glutamyl-L-lysyl-D-alanyl-D-alanine + Undecaprenyl phosphate -> Undecaprenyl-diphospho-N-acetylmuramoyl-L-alanyl-gamma-D-glutamyl-L-lysyl-D-alanyl-D-alanine + UMP  (cytosol)
   Genes: 1156433.4.peg.266

14. UDP-N-acetylglucosamine-N-acetylmuramyl-(pentapeptide)pyrophosphoryl-undecaprenol N-acetylglucosamine transferase (UAGPT2), EC 2.4.1.227
   Undecaprenyl-diphospho-N-acetylmuramoyl-L-alanyl-gamma-D-glutamyl-L-lysyl-D-alanyl-D-alanine + UDP-N-acetyl-alpha-D-glucosamine(2-) -> H+ + Undecaprenyl-diphospho-N-acetylmuramoyl-(N-acetylglucosamine)-L-alanyl-gamma-D-glutamyl-L-lysyl-D-alanyl-D-alanine + UDP  (cytosol)
   Genes: 1156433.4.peg.347

15. glutamine synthetase (uaaGgla) (GLNSP2), EC 6.3.1.2
   ATP + Ammonium + Undecaprenyl-diphospho-N-acetylmuramoyl-(N-acetylglucosamine)-L-alanyl-gamma-D-glutamyl-L-lysyl-D-alanyl-D-alanine -> ADP + H+ + phosphate + Undecaprenyl-diphospho-N-acetylmuramoyl-(N-acetylglucosamine)-L-alanyl-D-isoglutaminyl-L-lysyl-D-alanyl-D-alanine  (cytosol)
   Genes: 1156433.4.peg.1601

16. Teichoic acid D-alanine substituted export (TECAAE)
   Peptidoglycan polymer (n-1 subunits) + Prenol-45n teichoic acid-alanine substituted <-> glycerol teichoic acid (n=45), linked, D-ala substituted + Undecaprenyl phosphate  (cytosol)

17. Teichoic acid glucose substituted export (TECAGE)
   Peptidoglycan polymer (n-1 subunits) + Prenol-45n teichoic acid-glucose substituted <-> glycerol teichoic acid (n=45), linked, glucose substituted + Undecaprenyl phosphate  (cytosol)

18. Teichoic acid unsubstituted export (TECAUE)
   Peptidoglycan polymer (n-1 subunits) + Prenol-45n teichoic acid <-> glycerol teichoic acid (n=45), linked, unsubstituted + Undecaprenyl phosphate  (cytosol)

19. CDP-glycerol polyglycerophosphate glycerophosphotransferase (CDPGLYCGPT)
   N-Acetyl-beta-D-mannosaminyl-1,4-N-acetyl-D- glucosaminyldiphosphoundecaprenol + 45 CDPglycerol <-> 45 CMP + 45 H+ + Prenol-45n teichoic acid  (cytosol)

20. D-alanine-polyphosphoribitol ligase (ALAPGPL)
   45 D-alanine + 45 ATP + Prenol-45n teichoic acid -> 45 AMP + 45 H2O + 45 Diphosphate + Prenol-45n teichoic acid-alanine substituted  (cytosol)
   Genes: 1156433.4.peg.1777 and 1156433.4.peg.1779 and 1156433.4.peg.1780 and 1156433.4.peg.1778

21. Polyglycerol-phosphate alpha-glucosyltransferase (PGPGT)
   Prenol-45n teichoic acid + 45 UDPglucose <-> 45 H+ + Prenol-45n teichoic acid-glucose substituted + 45 UDP  (cytosol)

22. Ethanolamine ammonia-lyase (ETHAAL), EC 4.3.1.7
   Ethanolamine -> Acetaldehyde + Ammonium  (cytosol)
   Genes: 1156433.4.peg.990 or 1156433.4.peg.991

23. glucosamine-1-phosphate N-acetyltransferase (G1PACT), EC 2.3.1.157
   Acetyl-CoA + D-Glucosamine 1-phosphate -> N-Acetyl-D-glucosamine 1-phosphate + CoA + H+  (cytosol)
   Genes: 1156433.4.peg.431 and 1156433.4.peg.431

24. glutamine synthetase (uaaAgld) (GLNSP1), EC 6.3.1.2
   ATP + Ammonium + Undecaprenyl-diphospho-N-acetylmuramoyl-(N-acetylglucosamine)-L-alanyl-D-glutamyl-L-lysyl-D-alanyl-D-alanine -> ADP + H+ + phosphate + Undecaprenyl-diphospho-N-acetylmuramoyl-(N-acetylglucosamine)-L-alanyl-D-glutaminyl-L-lysyl-D-alanyl-D-alanine  (cytosol)
   Genes: 1156433.4.peg.1601

25. Hexadecanoyl(palmitoyl)-glycerol-3-phosphate O-acyltransferase (HDG3PACT)
   Glycerol 3-phosphate + fa6coa,Iso-C16:0 CoA Isohexadecanoyl-CoA <-> 1-hexadecanoyl-sn-glycerol 3-phosphate + CoA  (cytosol)
   Genes: 1156433.4.peg.742 and 1156433.4.peg.1841

26. isoheptadecanoyl-UDP-glucosyltransferase (monoglucosyl) (IHDUDPMG)
   1,2-Diisoheptadecanoyl-sn-glycerol + UDPglucose <-> H+ + Monoglucosyl-1,2 diisoheptadecanoylglycerol + UDP  (cytosol)

27. isoheptadecanoyl-UDP-glucosyltransferase (diglucosyl) (IHDUDPG)
   Monoglucosyl-1,2 diisoheptadecanoylglycerol + UDPglucose <-> Diglucosyl-1,2 diisoheptadecanoylglycerol + H+ + UDP  (cytosol)

28. isoheptadecanoyl-lipoteichoic acid synthesis (n=24), linked, unsubstituted (TECA1SI17), EC 2.7.8.12
   24 CDPglycerol + Diglucosyl-1,2 diisoheptadecanoylglycerol <-> 24 CMP + 24 H+ + Isoheptadecanoyllipoteichoic acid (n=24), linked, unsubstituted  (cytosol)

29. Isoheptadecanoyl-lipoteichoic acid synthesis n=24 linked glucose substituted (TECA2SI17)
   Isoheptadecanoyllipoteichoic acid (n=24), linked, unsubstituted + 24 UDPglucose <-> 24 H+ + Isoheptadecanoyllipoteichoic acid (n=24), linked, glucose substituted + 24 UDP  (cytosol)

30. Isoheptadecanoyl-lipoteichoic acid synthesis n=24 unlinked D-alanine substituted (TECA3SI17)
   24 D-alanine + 24 ATP + Isoheptadecanoyllipoteichoic acid (n=24), linked, unsubstituted -> 24 AMP + 24 H2O + Isoheptadecanoyllipoteichoic acid (n=24), linked, D-alanine substituted + 24 Diphosphate  (cytosol)
   Genes: 1156433.4.peg.1777

31. isoheptadecanoyl-lipoteichoic acid synthesis (n=24), linked, N-acetylglucosamine substituted (TECA5SI17), EC 2.7.8.-
   Isoheptadecanoyllipoteichoic acid (n=24), linked, unsubstituted + 24 UDP-N-acetyl-alpha-D-glucosamine(2-) <-> 24 H+ + Isoheptadecanoyllipoteichoic acid (n=24), linked, N-acetyl-D-glucosamine + 24 UDP  (cytosol)
   Genes: 1156433.4.peg.203

32. phosphoglucosamine mutase (PGAMT), EC 5.4.2.10
   D-Glucosamine 1-phosphate <-> D-Glucosamine 6-phosphate  (cytosol)
   Genes: 1156433.4.peg.537

33. Stearoyl-glycerol-3-phosphate O-acyltransferase (SGAT)
   Glycerol 3-phosphate + Stearoyl-CoA (n-C18:0CoA) -> 1-octadecanoyl-sn-glycerol 3-phosphate + CoA  (cytosol)
   Genes: 1156433.4.peg.742 and 1156433.4.peg.1841

34. Stearoyl-UDP-glucosyltransferase monoglucosyl (SUDPMGT)
   1,2-Diacyl-sn-glycerol (dioctadecanoyl, n-C18:0) + UDPglucose -> H+ + Monoglucosyl-1,2 distearoylglycerol + UDP  (cytosol)

35. Stearoyl-UDP-glucosyltransferase diglucosyl (SUDPDGT)
   Monoglucosyl-1,2 distearoylglycerol + UDPglucose -> Diglucosyl-1,2 distearoylglycerol + H+ + UDP  (cytosol)

36. stearoyl-lipoteichoic acid synthesis (n=24), linked, unsubstituted (TECA1S180), EC 2.7.8.12
   24 CDPglycerol + Diglucosyl-1,2 distearoylglycerol <-> 24 CMP + 24 H+ + Stearoyllipoteichoic acid (n=24), linked, unsubstituted  (cytosol)

37. Stearoyl-lipoteichoic acsd synthesis n=24 linked glucose substituted (TECA2S180)
   Stearoyllipoteichoic acid (n=24), linked, unsubstituted + 24 UDPglucose <-> 24 H+ + Stearoyllipoteichoic acid (n=24), linked, glucose substituted + 24 UDP  (cytosol)

38. Stearoyl-lipoteichoic acid synthesis n=24 unlinked D-alanine substituted (TECA3S180)
   24 D-alanine + 24 ATP + Stearoyllipoteichoic acid (n=24), linked, unsubstituted -> 24 AMP + 24 H2O + 24 Diphosphate + Stearoyllipoteichoic acid (n=24), linked, D-alanine substituted  (cytosol)
   Genes: 1156433.4.peg.1777

39. stearoyl-lipoteichoic acid synthesis (n=24), linked, N-acetylglucosamine substituted (TECA5S180), EC 2.7.8.-
   Stearoyllipoteichoic acid (n=24), linked, unsubstituted + 24 UDP-N-acetyl-alpha-D-glucosamine(2-) <-> 24 H+ + Stearoyllipoteichoic acid (n=24), linked, N-acetyl-D-glucosamine + 24 UDP  (cytosol)
   Genes: 1156433.4.peg.203

40. Tetradecanoyl-CoA(myristoyl)-glycerol-3-phosphate O-acyltransferase (TDG3PACT)
   Glycerol 3-phosphate + Tetradecanoyl-CoA (n-C14:0CoA) <-> 1-tetradecanoyl-sn-glycerol 3-phosphate + CoA  (cytosol)
   Genes: 1156433.4.peg.742 and 1156433.4.peg.1841

41. DTDP-4-Dehydrorhamnose 3, 5-Epimerase (TDPDRE), EC 5.1.3.13
   dTDP-4-dehydro-6-deoxy-alpha-D-glucose(2-) -> dTDP-4-dehydro-6-deoxy-L-mannose(2-)  (cytosol)
   Genes: 1156433.4.peg.654

42. anteisoheptadecanoyl-lipoteichoic acid synthesis (n=24), linked, unsubstituted (TECA1SAI17), EC 2.7.8.12
   24 CDPglycerol + Diglucosyl-1,2 dianteisoheptadecanoylglycerol <-> Anteisoheptadecanoyllipoteichoic acid (n=24), linked, unsubstituted + 24 CMP + 24 H+  (cytosol)

43. Anteisoheptadecanoyl-lipoteichoic acid synthesis n=24 linked glucose substituted (TECA2SAI17)
   Anteisoheptadecanoyllipoteichoic acid (n=24), linked, unsubstituted + 24 UDPglucose <-> Anteisoheptadecanoyllipoteichoic acid (n=24), linked, glucose substituted + 24 H+ + 24 UDP  (cytosol)

44. Anteisoheptadecanoyl-lipoteichoic acid synthesis n=24 unlinked D-alanine substituted (TECA3SAI17)
   Anteisoheptadecanoyllipoteichoic acid (n=24), linked, unsubstituted + 24 D-alanine + 24 ATP -> Anteisoheptadecanoyllipoteichoic acid (n=24), linked, D-alanine substituted + 24 AMP + 24 H2O + 24 Diphosphate  (cytosol)
   Genes: 1156433.4.peg.1777

45. anteisoheptadecanoyl-lipoteichoic acid synthesis (n=24), linked, N-acetylglucosamine substituted (TECA5SAI17), EC 2.7.8.-
   Anteisoheptadecanoyllipoteichoic acid (n=24), linked, unsubstituted + 24 UDP-N-acetyl-alpha-D-glucosamine(2-) <-> Anteisoheptadecanoyllipoteichoic acid (n=24), linked, N-acetyl-D-glucosamine + 24 H+ + 24 UDP  (cytosol)
   Genes: 1156433.4.peg.203

46. Myristoyl-lipoteichoic acid synthesis n=24 unlinked D-alanine substituted (TECA3S140)
   24 D-alanine + 24 ATP + Myristoyllipoteichoic acid (n=24), linked, unsubstituted -> 24 AMP + 24 H2O + Myristoyllipoteichoic acid (n=24), linked, D-alanine substituted + 24 Diphosphate  (cytosol)
   Genes: 1156433.4.peg.1777

47. Palmitoyl-lipoteichoic acid synthesis n=24 unlinked D-alanine substituted (TECA3S160)
   24 D-alanine + 24 ATP + Palmitoyllipoteichoic acid (n=24), linked, unsubstituted -> 24 AMP + 24 H2O + Palmitoyllipoteichoic acid (n=24), linked, D-alanine substituted + 24 Diphosphate  (cytosol)
   Genes: 1156433.4.peg.1777

48. Anteisopentadecanoyl-lipoteichoic acid synthesis n=24 unlinked D-alanine substituted (TECA3SAI15)
   Anteisopentadecanoyllipoteichoic acid (n=24), linked, unsubstituted + 24 D-alanine + 24 ATP -> Anteisopentadecanoyllipoteichoic acid (n=24), linked, D-alanine substituted + 24 AMP + 24 H2O + 24 Diphosphate  (cytosol)
   Genes: 1156433.4.peg.1777

49. Isotetradecanoyl-lipoteichoic acid synthesis n=24 unlinked D-alanine substituted (TECA3SI14)
   24 D-alanine + 24 ATP + Isotetradecanoyllipoteichoic acid (n=24), linked, unsubstituted -> 24 AMP + 24 H2O + Isotetradecanoyllipoteichoic acid (n=24), linked, D-alanine substituted + 24 Diphosphate  (cytosol)
   Genes: 1156433.4.peg.1777

50. Isopentadecanoyl-lipoteichoic acid synthesis n=24 unlinked D-alanine substituted (TECA3SI15)
   24 D-alanine + 24 ATP + Isopentadecanoyllipoteichoic acid (n=24), linked, unsubstituted -> 24 AMP + 24 H2O + Isopentadecanoyllipoteichoic acid (n=24), linked, D-alanine substituted + 24 Diphosphate  (cytosol)
   Genes: 1156433.4.peg.1777

51. Isohexadecanoyl-lipoteichoic acid synthesis n=24 unlinked D-alanine substituted (TECA3SI16)
   24 D-alanine + 24 ATP + Isohexadecanoyllipoteichoic acid (n=24), linked, unsubstituted -> 24 AMP + 24 H2O + Isohexadecanoyllipoteichoic acid (n=24), linked, D-alanine substituted + 24 Diphosphate  (cytosol)
   Genes: 1156433.4.peg.1777

52. myristoyl-lipoteichoic acid synthesis (n=24), linked, N-acetylglucosamine substituted (TECA5S140), EC 2.7.8.-
   Myristoyllipoteichoic acid (n=24), linked, unsubstituted + 24 UDP-N-acetyl-alpha-D-glucosamine(2-) <-> 24 H+ + Myristoyllipoteichoic acid (n=24), linked, N-acetyl-D-glucosamine + 24 UDP  (cytosol)
   Genes: 1156433.4.peg.203

53. palmitoyl-lipoteichoic acid synthesis (n=24), linked, N-acetylglucosamine substituted (TECA5S160), EC 2.7.8.-
   Palmitoyllipoteichoic acid (n=24), linked, unsubstituted + 24 UDP-N-acetyl-alpha-D-glucosamine(2-) <-> 24 H+ + Palmitoyllipoteichoic acid (n=24), linked, N-acetyl-D-glucosamine + 24 UDP  (cytosol)
   Genes: 1156433.4.peg.203

54. anteisopentadecanoyl-lipoteichoic acid synthesis (n=24), linked, N-acetylglucosamine substituted (TECA5SAI15), EC 2.7.8.-
   Anteisopentadecanoyllipoteichoic acid (n=24), linked, unsubstituted + 24 UDP-N-acetyl-alpha-D-glucosamine(2-) <-> Anteisopentadecanoyllipoteichoic acid (n=24), linked, N-acetyl-D-glucosamine + 24 H+ + 24 UDP  (cytosol)
   Genes: 1156433.4.peg.203

55. isotetradecanoyl-lipoteichoic acid synthesis (n=24), linked, N-acetylglucosamine substituted (TECA5SI14), EC 2.7.8.-
   Isotetradecanoyllipoteichoic acid (n=24), linked, unsubstituted + 24 UDP-N-acetyl-alpha-D-glucosamine(2-) <-> 24 H+ + Isotetradecanoyllipoteichoic acid (n=24), linked, N-acetyl-D-glucosamine + 24 UDP  (cytosol)
   Genes: 1156433.4.peg.203

56. isopentadecanoyl-lipoteichoic acid synthesis (n=24), linked, N-acetylglucosamine substituted (TECA5SI15), EC 2.7.8.-
   Isopentadecanoyllipoteichoic acid (n=24), linked, unsubstituted + 24 UDP-N-acetyl-alpha-D-glucosamine(2-) <-> 24 H+ + Isopentadecanoyllipoteichoic acid (n=24), linked, N-acetyl-D-glucosamine + 24 UDP  (cytosol)
   Genes: 1156433.4.peg.203

57. isohexadecanoyl-lipoteichoic acid synthesis (n=24), linked, N-acetylglucosamine substituted (TECA5SI16), EC 2.7.8.-
   Isohexadecanoyllipoteichoic acid (n=24), linked, unsubstituted + 24 UDP-N-acetyl-alpha-D-glucosamine(2-) <-> 24 H+ + Isohexadecanoyllipoteichoic acid (n=24), linked, N-acetyl-D-glucosamine + 24 UDP  (cytosol)
   Genes: 1156433.4.peg.203

58. UDP-N-acetylenolpyruvoylglucosamine reductase (UAPGR), EC 1.1.1.158
   H+ + NADPH + UDP-N-acetyl-3-O-(1-carboxyvinyl)-D-glucosamine -> NADP+ + UDP-N-acetylmuramate  (cytosol)
   Genes: 1156433.4.peg.1105

59. Undecaprenyl diphosphate synthase (UDCPDPS), EC 2.5.1.31
   Farnesyl diphosphate + 8 Isopentenyl diphosphate -> 8 Diphosphate + Undecaprenyl diphosphate  (cytosol)

Genes: 1156433.4.peg.203, 1156433.4.peg.1777, 1156433.4.peg.1779, 1156433.4.peg.1780, 1156433.4.peg.1778, 1156433.4.peg.1202, 1156433.4.peg.990, 1156433.4.peg.991, 1156433.4.peg.431, 1156433.4.peg.1601, 1156433.4.peg.742, 1156433.4.peg.1841, 1156433.4.peg.266, 1156433.4.peg.27, 1156433.4.peg.1714, 1156433.4.peg.538, 1156433.4.peg.276, 1156433.4.peg.537, 1156433.4.peg.654, 1156433.4.peg.347, 1156433.4.peg.346, 1156433.4.peg.1364, 1156433.4.peg.1105, 1156433.4.peg.201, 1156433.4.peg.443